Protein biosynthesis > ribosome biogenesis > large ribosomal subunit (LSU) > LSU processome > 60S ribosomal subunit cytoplasmic maturation > rRNA methyltransferase (NOP2)
Arabidopsis thaliana, MapMan bin assignment (MapMan store resource 532)

Identifier: 17.1.2.2.3.6
Parent bin: Protein biosynthesis > ribosome biogenesis > large ribosomal subunit (LSU) > LSU processome > 60S ribosomal subunit cytoplasmic maturation

Genes assigned to this bin (2):
- AT4G26600 (S-adenosyl-L-methionine-dependent methyltransferases superfamily protein)
- OLI2 (S-adenosyl-L-methionine-dependent methyltransferases superfamily protein)
